D-ribose degradation in Monilinia fructigena

Class: Carbohydrate metabolism. Proteins placed by automatic annotation (unreviewed entries).

Sub-pathway: D-ribose 5-phosphate from beta-D-ribopyranose
Step 2 of 2: ribokinase (EC 2.7.1.15). Genes: DID88_009634 (A0A395INC3)
  D-ribose + ATP = D-ribose 5-phosphate + ADP + H(+) [RHEA:13697]
